Organism: Populus trichocarpa
Source: MapMan bin assignment (PLAZA 5.0)

Genes assigned to this bin (1):
- LOC7482342 (nuclear cap-binding protein subunit 1)

MapMan bin: RNA processing > RNA 5'-end capping > CBP80-CBP20 mRNA Cap-Binding complex (CBC) > component CBP80
Identifier: 16.1.3.1
Parent bin: RNA processing > RNA 5'-end capping > CBP80-CBP20 mRNA Cap-Binding complex (CBC)
